Oxidative Phosphorylation in Lentibacillus amyloliquefaciens LAM0015
Subsystem of EMBL GEMs Lentibacillus amyloliquefaciens LAM0015, a genome-scale metabolic model of Lentibacillus amyloliquefaciens LAM0015. It holds 12 reactions and 12 genes.
The model file names no subsystems; reactions are grouped by the subsystem or pathway that their identifiers have in BiGG, VMH, KEGG or MetaCyc, so a group may be only a fragment of its pathway.

reaction | equation | compartment | EC | gene rule | PMID
Glycerol-3-phosphate dehydrogenase (ubiquinone-8) | Glycerol 3-phosphate + Ubiquinone-8 → Dihydroxyacetone phosphate + Ubiquinol-8 | cytosol | - | WP_068447830.1 | -
Glycerol-3-phosphate dehydrogenase (menaquinone-8) | Glycerol 3-phosphate + Menaquinone 8 → Dihydroxyacetone phosphate + Menaquinol 8 | cytosol | - | WP_068447830.1 | -
Glucose dehydrogenase (ubiquinone-8 as acceptor) (periplasm) | Ubiquinone-8 [cytosol] + D-Glucose [periplasm] + H2O [periplasm] → Ubiquinol-8 [cytosol] + D-Gluconate [periplasm] + H+ [periplasm] | several | - | WP_068445708.1 | -
NADH dehydrogenase (menaquinone-8 & 0 protons) | H+ + Menaquinone 8 + NADH → Menaquinol 8 + NAD+ | cytosol | - | WP_068446642.1 | -
NADPH Quinone Reductase (Ubiquinone-8) | H+ + NADPH + Ubiquinone-8 → NADP+ + Ubiquinol-8 | cytosol | - | WP_068446343.1 | -
NADPH Quinone Reductase (Menaquinone-8) | H+ + Menaquinone 8 + NADPH → Menaquinol 8 + NADP+ | cytosol | - | WP_068446642.1 | -
NAD transhydrogenase | NAD+ + NADPH → NADH + NADP+ | cytosol | 1.6.1.3 | WP_068443931.1 | -
Nitrate reductase (Ubiquinol-8) | 2 H+ [cytosol] + Nitrate [cytosol] + Ubiquinol-8 [cytosol] → H2O [cytosol] + Nitrite [cytosol] + Ubiquinone-8 [cytosol] + 2 H+ [extracellular space] | several | - | - | -
QRr | H+ + NADPH + Ubiquinone → NADP+ + Ubiquinol | cytosol | - | WP_068444467.1 | -
Thioredoxin reductase (NADPH) | H+ + NADPH + Oxidized thioredoxin → NADP+ + Reduced thioredoxin | cytosol | 1.8.1.9 | WP_068440298.1 or WP_068444747.1 or WP_068445472.1 or WP_068445687.1 or WP_068447832.1 or WP_068448146.1 | -
Dimethyl sulfoxide reductase (Demethylmenaquinol 8) | 2-Demethylmenaquinol 8 [cytosol] + Dimethyl sulfoxide [extracellular space] → 2-Demethylmenaquinone 8 [cytosol] + Dimethyl sulfide [extracellular space] + H2O [extracellular space] | several | - | - | -
Glycerol-3-phosphate dehydrogenase (demethylmenaquinone-8) | 2-Demethylmenaquinone 8 + Glycerol 3-phosphate → 2-Demethylmenaquinol 8 + Dihydroxyacetone phosphate | cytosol | 1.1.99.5 | WP_068447830.1 | -

Genes: WP_068447830.1, WP_068445708.1, WP_068446642.1, WP_068446343.1, WP_068443931.1, WP_068444467.1, WP_068440298.1, WP_068444747.1, WP_068445472.1, WP_068445687.1, WP_068447832.1, WP_068448146.1